Pathway: Homologous recombination - Nostoc piscinale
KEGG pathway npz03440
Organism: Nostoc piscinale (Prokaryotes > Bacteria > Cyanobacteriota > Nostoc)
Genes are placed on KEGG's reference pathway by orthology. The organism may not use every step.
Only part of this genome's gene assignments is listed here.
Class: Genetic Information Processing > Replication and repair

## Genes
  ACX27_24535: DNA polymerase III subunit delta' [K02341; EC 2.7.7.7]
  ACX27_16980: exonuclease SbcC [K03546]
  ACX27_25055: single-stranded DNA exonuclease [K07462; EC 3.1.-.-]
